MapMan bin: Vesicle trafficking > post-Golgi trafficking > vesicle tethering > Golgin-mediated tethering > golgin (GC1)
Species: Brachypodium distachyon
Database: MapMan bin assignment (PLAZA 5.0)
Identifier: 22.3.4.10.3
Parent bin: Vesicle trafficking > post-Golgi trafficking > vesicle tethering > Golgin-mediated tethering

Genes assigned to this bin (1):
- LOC100829396 (golgin-84)
